Organism: Lonicera japonica
Source: MapMan bin assignment (PLAZA 5.0)

Genes assigned to this bin (1):
- Lj5C71T5

MapMan bin: Protein homeostasis > protein quality control > smallHsp holdase chaperone activities > class-M-II protein
Identifier: 19.1.8.9
Parent bin: Protein homeostasis > protein quality control > smallHsp holdase chaperone activities
